Riboflavin metabolism - Francisella uliginis
KEGG pathway frx00740
Organism: Francisella uliginis (Prokaryotes > Bacteria > other Gammaproteobacteria > Francisella)
Genes are placed on KEGG's reference pathway by orthology. The organism may not use every step.
Class: Metabolism > Metabolism of cofactors and vitamins

## Riboflavin biosynthesis, plants and bacteria, GTP => riboflavin/FMN/FAD (module M00125, partly present)
1. GTP => 2,5-Diamino-6-(5-phospho-D-ribosylamino)pyrimidin-4(3H)-one. GTP + 4 H2O <=> Formate + 2,5-Diamino-6-(5-phospho-D-ribosylamino)pyrimidin-4(3H)-one + 2 Orthophosphate (R00425, EC 3.5.4.25). Catalysed by 3,4-dihydroxy 2-butanone 4-phosphate synthase / GTP cyclohydrolase II: F7310_00555.
2. 2,5-Diamino-6-(5-phospho-D-ribosylamino)pyrimidin-4(3H)-one => 5-Amino-6-(5'-phosphoribosylamino)uracil. 2,5-Diamino-6-(5-phospho-D-ribosylamino)pyrimidin-4(3H)-one + H2O <=> 5-Amino-6-(5'-phosphoribosylamino)uracil + Ammonia (R03459, EC 3.5.4.26). Catalysed by diaminohydroxyphosphoribosylaminopyrimidine deaminase / 5-amino-6-(5-phosphoribosylamino)uracil reductase: F7310_00565.
3. 5-Amino-6-(5'-phosphoribosylamino)uracil => 5-Amino-6-(5'-phospho-D-ribitylamino)uracil. 5-Amino-6-(5'-phospho-D-ribitylamino)uracil + NADP+ <=> 5-Amino-6-(5'-phosphoribosylamino)uracil + NADPH + H+ (R03458, EC 1.1.1.193). Catalysed by diaminohydroxyphosphoribosylaminopyrimidine deaminase / 5-amino-6-(5-phosphoribosylamino)uracil reductase: F7310_00565.
4. 5-Amino-6-(5'-phospho-D-ribitylamino)uracil => 5-Amino-6-(1-D-ribitylamino)uracil. Reaction R07280. No gene is listed for this step.
5. New starting compound: D-Ribulose 5-phosphate => L-3,4-Dihydroxybutan-2-one 4-phosphate. D-Ribulose 5-phosphate <=> L-3,4-Dihydroxybutan-2-one 4-phosphate + Formate (R07281, EC 4.1.99.12). Catalysed by 3,4-dihydroxy 2-butanone 4-phosphate synthase / GTP cyclohydrolase II: F7310_00555.
6. 5-Amino-6-(1-D-ribitylamino)uracil + L-3,4-Dihydroxybutan-2-one 4-phosphate => 6,7-Dimethyl-8-(D-ribityl)lumazine. 5-Amino-6-(1-D-ribitylamino)uracil + L-3,4-Dihydroxybutan-2-one 4-phosphate <=> 6,7-Dimethyl-8-(D-ribityl)lumazine + 2 H2O + Orthophosphate (R04457, EC 2.5.1.78). Catalysed by 6,7-dimethyl-8-ribityllumazine synthase: F7310_00550.
7. 6,7-Dimethyl-8-(D-ribityl)lumazine => Riboflavin. 2 6,7-Dimethyl-8-(D-ribityl)lumazine <=> Riboflavin + 5-Amino-6-(1-D-ribitylamino)uracil (R00066, EC 2.5.1.9). Catalysed by riboflavin synthase: F7310_00560.
8. Riboflavin => FMN. ATP + Riboflavin <=> ADP + FMN (R00549, EC 2.7.1.26). Catalysed by riboflavin kinase / FMN adenylyltransferase: F7310_02365.
9. FMN => FAD. ATP + FMN <=> Diphosphate + FAD (R00161, EC 2.7.7.2). Catalysed by riboflavin kinase / FMN adenylyltransferase: F7310_02365.

## Further reactions
* FMN => Riboflavin. FMN + H2O <=> Riboflavin + Orthophosphate (R00548, EC 3.1.3.2). Catalysed by acid phosphatase (class A): F7310_00060.

## Compounds on the reference map, across all species
FAD; GTP; FMN; D-Ribulose 5-phosphate; Dimethylallyl diphosphate; Riboflavin; Ribitol; Reduced riboflavin; 5-Amino-6-(5'-phosphoribosylamino)uracil; 2,5-Diamino-6-(5-phospho-D-ribosylamino)pyrimidin-4(3H)-one; FADH2; Prenol; Lumichrome; Reduced FMN; Dimethylbenzimidazole; 6,7-Dimethyl-8-(D-ribityl)lumazine; 5-Amino-6-(5'-phospho-D-ribitylamino)uracil; 5-Amino-6-(1-D-ribitylamino)uracil; 7-Hydroxy-6-methyl-8-ribityllumazine; L-3,4-Dihydroxybutan-2-one 4-phosphate; 2-Amino-5-formylamino-6-(5-phospho-D-ribosylamino)pyrimidin-4(3H)-one; 2,5-Diamino-6-(5-phospho-D-ribitylamino)pyrimidin-4(3H)-one; Dimethylallyl phosphate; Prenylated FMNH2

## Related pathways
* Pentose phosphate pathway; Pentose and glucuronate interconversions; Purine metabolism; Porphyrin metabolism; Terpenoid backbone biosynthesis
